Organism: Zea mays
Source: MapMan bin assignment (PLAZA 5.0)

Genes assigned to this bin (17):
- LOC103632518 (brassinosteroid LRR receptor kinase BRL1)
- Zm00001eb177520
- LOC109945626 (leucine-rich repeat receptor protein kinase EMS1)
- Zm00001eb273370
- Zm00001eb226000
- LOC103626634 (tyrosine-sulfated glycopeptide receptor 1)
- LOC103628204 (tyrosine-sulfated glycopeptide receptor 1)
- LOC103637953 (brassinosteroid LRR receptor kinase BRL2)
- LOC103650852 (leucine-rich repeat receptor protein kinase MSP1)
- LOC103626523 (phytosulfokine receptor 1)
- LOC103636232 (brassinosteroid LRR receptor kinase)
- LOC118477033 (tyrosine-sulfated glycopeptide receptor 1)
- LOC103633392 (probable LRR receptor-like serine/threonine-protein kinase At1g74360)
- LOC100272954 (uncharacterized LOC100272954)
- Zm00001eb298390
- LOC103642983 (brassinosteroid LRR receptor kinase BRI1)
- LOC103626861 (leucine-rich repeat receptor protein kinase MSP1)

MapMan bin: Protein modification > phosphorylation > TKL protein kinase superfamily > LRR-X protein kinase families > protein kinase (LRR-Xb)
Identifier: 18.4.1.10.2
Parent bin: Protein modification > phosphorylation > TKL protein kinase superfamily > LRR-X protein kinase families
